Cytoskeleton organisation > actin and tubulin folding > CCT chaperonin folding complex > subunit gamma (CCT3)
Coffea canephora, MapMan bin assignment (PLAZA 5.0)

Identifier: 20.3.1.3
Parent bin: Cytoskeleton organisation > actin and tubulin folding > CCT chaperonin folding complex

Genes assigned to this bin (1):
- Cc09_g05750
